Vesicle trafficking > multi-pathway trafficking regulation > target membrane fusion > SNARE membrane fusion complexes > Qa-type SNARE components > SYP8-group component
Manihot esculenta, MapMan bin assignment (MapMan store resource 540)

Identifier: 22.5.3.1.1.5
Parent bin: Vesicle trafficking > multi-pathway trafficking regulation > target membrane fusion > SNARE membrane fusion complexes > Qa-type SNARE components

Genes assigned to this bin (1):
- LOC110625347 (syntaxin-81)
